Organism: Szabonella alba. Proteins placed by automatic annotation (unreviewed entries).

Other members. Genes: cobA (JL811_03410, A0A8K0VAJ3)

Pathway: siroheme biosynthesis (porphyrin-containing compound metabolism) in Szabonella alba.
